Organism: Brevibacterium siliguriense. Proteins placed by automatic annotation (unreviewed entries).

Member: phosphatidylglycerol--prolipoprotein diacylglyceryl transferase (EC 2.5.1.145). Genes: lgt (SAMN04489752_0214, A0A1H1LRR6)
  L-cysteinyl-[prolipoprotein] + a 1,2-diacyl-sn-glycero-3-phospho-(1'-sn-glycerol) = an S-1,2-diacyl-sn-glyceryl-L-cysteinyl-[prolipoprotein] + sn-glycerol 1-phosphate + H(+) [RHEA:56712]

Pathway: lipoprotein biosynthesis (diacylglyceryl transfer) (protein modification) in Brevibacterium siliguriense.
